One subsystem of AGORA2 Lactococcus garvieae TB25, a genome-scale metabolic model of Lactococcus garvieae TB25, version 2.01: 11 reactions and 13 genes.
Reactions are grouped by the subsystem they have in other AGORA2 strains.

1. adenylsuccinate lyase, EC 4.3.2.2
   N6-(1,2-Dicarboxyethyl)-AMP <=> AMP + Fumarate  (cytoplasm)
   Genes: KS7_RS0105010 or WP_019291982.1 or KS7_RS0105010 or WP_019291982.1
   Rhea 16856; KEGG R01083; MetaNetX MNXR95493

2. adenylosuccinate lyase, EC 4.3.2.2
   (S)-2-[5-Amino-1-(5-phospho-D-ribosyl)imidazole-4-carboxamido]succinate <=> 5-Amino-1-(5-Phospho-D-ribosyl)imidazole-4-carboxamide + Fumarate  (cytoplasm)
   Genes: KS7_RS0105010 or WP_019291982.1 or KS7_RS0105010 or WP_019291982.1
   MetaNetX MNXR95494

3. Phosphoribosylaminoimidazolecarboxamide Formyltransferase, EC 2.1.2.3
   10-Formyltetrahydrofolate + 5-Amino-1-(5-Phospho-D-ribosyl)imidazole-4-carboxamide <=> 5-Formamido-1-(5-phospho-D-ribosyl)imidazole-4-carboxamide + 5,6,7,8-Tetrahydrofolate  (cytoplasm)
   Genes: 1091040.5.688_12.peg
   Rhea 22195; KEGG R04560; MetaNetX MNXR95639

4. IMP Cyclohydrolase, EC 2.1.2.3, 3.5.4.10
   Water + IMP <=> 5-Formamido-1-(5-phospho-D-ribosyl)imidazole-4-carboxamide  (cytoplasm)
   Genes: 1091040.5.688_12.peg
   Rhea 18448; KEGG R01127; MetaNetX MNXR100783

5. Glutamine Phosphoribosyldiphosphate Amidotransferase, EC 2.4.2.14
   L-glutamine + Water + 5-Phospho-alpha-D-ribose 1-diphosphate => L-glutamate + Diphosphate + 5-Phospho-beta-D-ribosylamine  (cytoplasm)
   Genes: 1091040.5.685.peg
   Rhea 14908; KEGG R01072; MetaNetX MNXR100287

6. phosphoribosylglycinamide synthetase, EC 6.3.4.13
   ATP + Glycine + 5-Phospho-beta-D-ribosylamine => ADP + N1-(5-Phospho-D-ribosyl)glycinamide + proton + hydrogenphosphate  (cytoplasm)
   Genes: 1091040.5.695.peg
   MetaNetX MNXR69784

7. phosphoribosylglycinamide formyltransferase, irreversible, EC 2.1.2.2
   10-Formyltetrahydrofolate + N1-(5-Phospho-D-ribosyl)glycinamide => N2-Formyl-N1-(5-phospho-D-ribosyl)glycinamide + proton + 5,6,7,8-Tetrahydrofolate  (cytoplasm)
   Genes: 1091040.5.687_3.peg
   MetaNetX MNXR2551

8. Phosphoribosylformylglycinamidine Synthase, EC 6.3.5.3
   ATP + N2-Formyl-N1-(5-phospho-D-ribosyl)glycinamide + L-glutamine + Water => ADP + 2-(Formamido)-N1-(5-phospho-D-ribosyl)acetamidine + L-glutamate + proton + hydrogenphosphate  (cytoplasm)
   Genes: 1091040.5.682_7.peg or 1091040.5.683_6.peg or 1091040.5.684_5.peg
   MetaNetX MNXR103165

9. phosphoribosylaminoimidazole synthase, EC 6.3.3.1
   ATP + 2-(Formamido)-N1-(5-phospho-D-ribosyl)acetamidine => ADP + 5-amino-1-(5-phospho-D-ribosyl)imidazole + 2 proton + hydrogenphosphate  (cytoplasm)
   Genes: 1091040.5.686_8.peg
   MetaNetX MNXR103157

10. Phosphoribosylaminoimidazole carboxylase, EC 4.1.1.21
   5-amino-1-(5-phospho-D-ribosyl)imidazole + ATP + Bicarbonate => 5-amino-1-(5-phospho-D-ribosyl)imidazole-4-carboxylate + ADP + proton + hydrogenphosphate  (cytoplasm)
   Genes: 1091040.5.696_22.peg or 1091040.5.697_9.peg
   MetaNetX MNXR79878

11. phosphoribosylaminoimidazolesuccinocarboxamide synthase, EC 6.3.2.6
   5-amino-1-(5-phospho-D-ribosyl)imidazole-4-carboxylate + L-aspartate + ATP => (S)-2-[5-Amino-1-(5-phospho-D-ribosyl)imidazole-4-carboxamido]succinate + ADP + proton + hydrogenphosphate  (cytoplasm)
   Genes: 1091040.5.681_10.peg
   MetaNetX MNXR103158

Subsystem: Purine synthesis